Coenzyme metabolism > chlorophyll metabolism > chlorophyll catabolism > PAO-phyllobilin pathway
Aegilops tauschii, MapMan bin assignment (PLAZA 5.0)

Identifier: 7.13.2.5
Parent bin: Coenzyme metabolism > chlorophyll metabolism > chlorophyll catabolism
Child terms with annotated genes: Coenzyme metabolism > chlorophyll metabolism > chlorophyll catabolism > PAO-phyllobilin pathway > magnesium dechelatase (SGR) (1); Coenzyme metabolism > chlorophyll metabolism > chlorophyll catabolism > PAO-phyllobilin pathway > pheophytin pheophorbide hydrolase (PPH) (1); Coenzyme metabolism > chlorophyll metabolism > chlorophyll catabolism > PAO-phyllobilin pathway > pheophorbide a oxygenase (PAO) (1); Coenzyme metabolism > chlorophyll metabolism > chlorophyll catabolism > PAO-phyllobilin pathway > red chlorophyll catabolite reductase (RCCR) (2)

Coenzyme metabolism > chlorophyll metabolism > chlorophyll catabolism > PAO-phyllobilin pathway > magnesium dechelatase (SGR) (1):
- AET5Gv20735900

Coenzyme metabolism > chlorophyll metabolism > chlorophyll catabolism > PAO-phyllobilin pathway > pheophytin pheophorbide hydrolase (PPH) (1):
- AET7Gv20861100

Coenzyme metabolism > chlorophyll metabolism > chlorophyll catabolism > PAO-phyllobilin pathway > pheophorbide a oxygenase (PAO) (1):
- AET4Gv20743700

Coenzyme metabolism > chlorophyll metabolism > chlorophyll catabolism > PAO-phyllobilin pathway > red chlorophyll catabolite reductase (RCCR) (2):
AET6Gv20015000, AET7Gv21236000
